Organism: Fontibacillus panacisegetis. Proteins placed by automatic annotation (unreviewed entries).

Other members. Genes: SAMN04488542_12220 (A0A1G7QFU1), FHR92_004888 (A0A7W3SY51)

Pathway: protein glycosylation (protein modification) in Fontibacillus panacisegetis.
